Organism: Chara braunii
Source: MapMan bin assignment (PLAZA 5.0)

Genes assigned to this bin (1):
- CBR_g12763

MapMan bin: DNA damage response > DNA-protein crosslink (DPC) repair > protein component peptidase (WSS1a)
Identifier: 14.10.2
Parent bin: DNA damage response > DNA-protein crosslink (DPC) repair
